L-lysine biosynthesis via AAA pathway in Aspergillus luchuensis

Class: Amino-acid biosynthesis. Proteins placed by automatic annotation (unreviewed entries).

Sub-pathway: L-alpha-aminoadipate from 2-oxoglutarate
Step 1 of 5: homocitrate synthase (EC 2.3.3.14). Genes: LYS1_2 (AKAW2_51586A, A0A146FJ43)
  acetyl-CoA + 2-oxoglutarate + H2O = (2R)-homocitrate + CoA + H(+) [RHEA:12929]
Step 3 of 5: homoaconitate hydratase (EC 4.2.1.36). Genes: LYS4 (AKAW2_60650A, A0A146G0U7)
  (2R,3S)-homoisocitrate = cis-homoaconitate + H2O [RHEA:15485]

Sub-pathway: L-lysine from L-alpha-aminoadipate (fungal route)
Step 1 of 3: L-2-aminoadipate reductase (EC 1.2.1.95); L-aminoadipate-semialdehyde dehydrogenase (EC 1.2.1.31). Genes: LYS2 (AKAW2_51512A, A0A146FIB7)
  (S)-2-amino-6-oxohexanoate + AMP + diphosphate + NADP(+) = L-2-aminoadipate + NADPH + ATP + H(+) [RHEA:46936]
  (S)-2-amino-6-oxohexanoate + NAD(+) + H2O = L-2-aminoadipate + NADH + 2 H(+) [RHEA:12308]
  (S)-2-amino-6-oxohexanoate + NADP(+) + H2O = L-2-aminoadipate + NADPH + 2 H(+) [RHEA:12304]
Step 3 of 3: saccharopine dehydrogenase (NAD(+), L-lysine-forming) (EC 1.5.1.7). Genes: LYS1_1 (AKAW2_10619A, A0A146FCV8)
  L-saccharopine + NAD(+) + H2O = L-lysine + 2-oxoglutarate + NADH + H(+) [RHEA:12440]
